Glutamine biosynthesis in Salicibibacter kimchii NKC1-1

Genome GCF_003336365.1 (Bacilli); 3 of 6 orthologous groups present.

- GdhA, Glutamate dehydrogenase (COG0334; EC 1.4.1.2;EC 1.4.1.4): DT065_RS01445 (WP_114370222.1, 363 aa), DT065_RS01730 (WP_160112357.1, 422 aa), DT065_RS06125 (WP_114371695.1, 391 aa), DT065_RS07105 (WP_114372041.1, 459 aa), DT065_RS17710 (WP_114375648.1, 460 aa)
  L-glutamate + NAD(+) + H2O = 2-oxoglutarate + NH4(+) + NADH + H(+); L-glutamate + NADP(+) + H2O = 2-oxoglutarate + NH4(+) + NADPH + H(+)
- GlnA, Glutamine synthetase (COG0174; EC 6.3.1.2): DT065_RS02835 (WP_114370691.1, 451 aa)
  L-glutamate + NH4(+) + ATP = L-glutamine + ADP + phosphate + H(+)
- GltD, NADPH-dependent glutamate synthase small chain (COG0493; EC 1.4.1.13): DT065_RS07345 (WP_160112445.1, 663 aa)
  2 L-glutamate + NADP(+) = L-glutamine + 2-oxoglutarate + NADPH + H(+)
Not found in this genome: GltB1 (COG0067), GltB2 (COG0069), GltB3 (COG0070)
